# Cell cycle organisation > cytokinesis > endoplasmic reticulum (ER) reorganisation

Organism: Tripterygium wilfordii
Source: MapMan bin assignment (PLAZA 5.0)

Cell cycle organisation > cytokinesis > endoplasmic reticulum (ER) reorganisation > ER-associated protein (Reticulon) (16):
TWI09G1524, TWI14G0504, TWI14G1371, TWI15G0605, TWI23G0243, TWI23G0463, TWI31G0748, TWI39G0826, TWI53G1093, TWI53G1138, TWI53G1852, TWI59G0452, TWI59G1316, TWI75G1420, TWI79G0598, TWI81G0142

Cell cycle organisation > cytokinesis > endoplasmic reticulum (ER) reorganisation > ER tubulae formation factor (RHD3/RL) (3):
- TWI09G1016
- TWI79G1175
- TWI75G1499

Cell cycle organisation > cytokinesis > endoplasmic reticulum (ER) reorganisation > regulatory E3 ubiquitin protein ligase (LUNAPARK) (2):
TWI32G0035, TWI63G1568

Cell cycle organisation > cytokinesis > endoplasmic reticulum (ER) reorganisation > ER body formation factor (NAIP) (3):
TWI39G1254, TWI73G0831, TWI38G0753

Identifier: 13.4.5
Parent bin: Cell cycle organisation > cytokinesis
Child terms with annotated genes: Cell cycle organisation > cytokinesis > endoplasmic reticulum (ER) reorganisation > ER-associated protein (Reticulon) (16); Cell cycle organisation > cytokinesis > endoplasmic reticulum (ER) reorganisation > ER tubulae formation factor (RHD3/RL) (3); Cell cycle organisation > cytokinesis > endoplasmic reticulum (ER) reorganisation > regulatory E3 ubiquitin protein ligase (LUNAPARK) (2); Cell cycle organisation > cytokinesis > endoplasmic reticulum (ER) reorganisation > ER body formation factor (NAIP) (3)
